MapMan bin: Protein modification > lipidation > glycophosphatidylinositol (GPI) anchor addition > GPI pre-assembly > mannosyltransferase-II (PIG-V)
Species: Malus domestica
Database: MapMan bin assignment (PLAZA 5.0)
Identifier: 18.3.4.1.4
Parent bin: Protein modification > lipidation > glycophosphatidylinositol (GPI) anchor addition > GPI pre-assembly

Genes assigned to this bin (5):
- MD03G1008000
- MD03G1008200
- MD11G1011600
- MD12G1151800
- MD14G1141900
